Organism: Arabidopsis thaliana
Source: MapMan bin assignment (MapMan store resource 532)

Genes assigned to this bin (2):
- AT2G18840 (Integral membrane Yip1 family protein)
- AT4G30260 (Integral membrane Yip1 family protein)

MapMan bin: Vesicle trafficking > exocytic trafficking > secretory vesicle trafficking > ECHIDNA-YIP trafficking complex > component YIP4
Identifier: 22.4.3.2.2
Parent bin: Vesicle trafficking > exocytic trafficking > secretory vesicle trafficking > ECHIDNA-YIP trafficking complex
